Organism: Sphingomonas psychrotolerans. Proteins placed by automatic annotation (unreviewed entries).

Sub-pathway: 5-aminolevulinate from glycine
Step 1 of 1: 5-aminolevulinate synthase (EC 2.3.1.37). Genes: hemA (CVN68_15555, A0A2K8MH53), hemA (CVN68_17675, A0A2K8MI66)
  succinyl-CoA + glycine + H(+) = 5-aminolevulinate + CO2 + CoA [RHEA:12921]

Sub-pathway: coproporphyrinogen-III from 5-aminolevulinate
Step 1 of 4: porphobilinogen synthase (EC 4.2.1.24). Genes: CVN68_04740 (A0A2K8MBZ2)
  2 5-aminolevulinate = porphobilinogen + 2 H2O + H(+) [RHEA:24064]
Step 2 of 4: hydroxymethylbilane synthase (EC 2.5.1.61). Genes: hemC (CVN68_15385, A0A2K8MH14)
  4 porphobilinogen + H2O = hydroxymethylbilane + 4 NH4(+) [RHEA:13185]
Step 4 of 4: uroporphyrinogen decarboxylase (EC 4.1.1.37). Genes: hemE (CVN68_15005, A0A2K8MNZ3)
  uroporphyrinogen III + 4 H(+) = coproporphyrinogen III + 4 CO2 [RHEA:19865]

Sub-pathway: protoporphyrinogen-IX from coproporphyrinogen-III (AdoMet route)
Step 1 of 1: coproporphyrinogen dehydrogenase (EC 1.3.98.3). Genes: hemN (CVN68_17545, A0A2K8MI26)
  coproporphyrinogen III + 2 S-adenosyl-L-methionine = protoporphyrinogen IX + 2 5'-deoxyadenosine + 2 L-methionine + 2 CO2 [RHEA:15425]

Sub-pathway: protoporphyrin-IX from protoporphyrinogen-IX
Step 1 of 1. Genes: CVN68_15010 (A0A2K8MGU1)
  protoporphyrinogen IX + 3 A = protoporphyrin IX + 3 AH2 [RHEA:62000]

Pathway: protoporphyrin-IX biosynthesis (porphyrin-containing compound metabolism) in Sphingomonas psychrotolerans.
